Organism: Acer truncatum
Source: MapMan bin assignment (PLAZA 5.0)

VAMP7-group component (11):
Atru.chr10.608, Atru.chr12.1045, Atru.chr3.3181, Atru.chr3.3184, Atru.chr4.1756, Atru.chr4.1757, Atru.chr4.2813, Atru.chr5.1499, Atru.chr5.2016, Atru.chr7.1953, Atru.chr7.2454

YKT6-group component (1):
Atru.chr7.157

SEC22-group component (2):
Atru.chr1.4098, Atru.chr1.463

MapMan bin: Vesicle trafficking > post-Golgi trafficking > target membrane fusion > membrane fusion complexes > R-type SNARE longin components
Identifier: 22.3.5.1.5
Parent bin: Vesicle trafficking > post-Golgi trafficking > target membrane fusion > membrane fusion complexes
Child terms with annotated genes: Vesicle trafficking > post-Golgi trafficking > target membrane fusion > membrane fusion complexes > R-type SNARE longin components > VAMP7-group component (11); Vesicle trafficking > post-Golgi trafficking > target membrane fusion > membrane fusion complexes > R-type SNARE longin components > YKT6-group component (1); Vesicle trafficking > post-Golgi trafficking > target membrane fusion > membrane fusion complexes > R-type SNARE longin components > SEC22-group component (2)
